# Protein translocation > nucleus > nucleocytoplasmic transport > nuclear pore complex (NPC) > outer ring > scaffold nucleoporin (NUP96/MOS3)

Organism: Avicennia marina
Source: MapMan bin assignment (PLAZA 5.0)

Genes assigned to this bin (1):
- MSTRG.22784

Identifier: 23.5.1.1.1.4
Parent bin: Protein translocation > nucleus > nucleocytoplasmic transport > nuclear pore complex (NPC) > outer ring
